Pyridoxal 5'-phosphate salvage in Pontivivens nitratireducens

Class: Cofactor metabolism. Proteins placed by automatic annotation (unreviewed entries).

Sub-pathway: pyridoxal 5'-phosphate from pyridoxine 5'-phosphate
Step 1 of 1: pyridoxal 5'-phosphate synthase (EC 1.4.3.5). Genes: pdxH (G8E03_07950, A0A6G7VLG8)
  pyridoxine 5'-phosphate + O2 = pyridoxal 5'-phosphate + H2O2 [RHEA:15149]
  pyridoxamine 5'-phosphate + O2 + H2O = pyridoxal 5'-phosphate + H2O2 + NH4(+) [RHEA:15817]
